24 > 3 > 9
Solanum tuberosum, MapMan bin assignment (Mercator4 v7, UniTato)

Identifier: 24.3.9
Parent bin: Solute transport > channel-mediated transport
Child terms with annotated genes: 24 > 3 > 9 > 1 (2); 24 > 3 > 9 > 2 (1)

24 > 3 > 9 > 1 (2):
- Soltu.DM.10G011070
- Soltu.DM.03G008730

24 > 3 > 9 > 2 (1):
- Soltu.DM.09G025670
